Organism: Ceratophyllum demersum
Source: MapMan bin assignment (PLAZA 5.0)

Arginine decarboxylase (6):
CDE02G0749 CDE02G1215 CDE02G4566 CDE04G0128 CDE04G0548 CDE09G0099

Agmatine iminohydrolase (3):
CDE06G1750, CDE06G1955, CDE07G1308

N-carbamoylputrescine amidohydrolase (1):
CDE08G1107

MapMan bin: Polyamine metabolism > putrescine biosynthesis > plastidial/nuclear pathway
Identifier: 8.1.1
Parent bin: Polyamine metabolism > putrescine biosynthesis
Child terms with annotated genes: Polyamine metabolism > putrescine biosynthesis > plastidial/nuclear pathway > arginine decarboxylase (6); Polyamine metabolism > putrescine biosynthesis > plastidial/nuclear pathway > agmatine iminohydrolase (3); Polyamine metabolism > putrescine biosynthesis > plastidial/nuclear pathway > N-carbamoylputrescine amidohydrolase (1)
